trehalose biosynthesis I

Organism: Elaeis guineensis
Source: OilpalmCyc enzyme list, placed on PMN pathways by enzyme name (computationally predicted pathway/genome database)

Steps:
1. UDP-α-D-glucose + D-glucopyranose 6-phosphate => α,α-trehalose 6-phosphate + UDP + H+ (EC 2.4.1.15; TREHALOSE6PSYN-RXN)
   enzyme: trehalose-6-phosphate synthase, encoded by p5.00_sc00058_p0065, p5.00_sc00059_p0091, p5.00_sc00059_p0108, p5.00_sc00018_p0005, p5.00_sc00018_p0016, p5.00_sc00019_p0137, p5.00_sc00020_p0033, p5.00_sc00001_p0665, p5.00_sc00420_p0002, p5.00_sc00004_p0342, p5.00_sc00696_p0009, p5.00_sc00005_p0136, p5.00_sc00042_p0036
2. α,α-trehalose 6-phosphate + H2O => α,α-trehalose + phosphate (EC 3.1.3.12; TREHALOSEPHOSPHA-RXN)
   enzyme: trehalose-6-phosphate phosphatase, encoded by p5.00_sc00049_p0081, p5.00_sc00054_p0030, p5.00_sc00058_p0065, p5.00_sc00059_p0108, p5.00_sc00001_p0314, p5.00_sc00020_p0033, p5.00_sc00023_p0002, p5.00_sc00001_p0665, p5.00_sc00002_p0250, p5.00_sc00031_p0035, p5.00_sc00420_p0002, p5.00_sc00454_p0003, p5.00_sc00004_p0342, p5.00_sc00696_p0009, p5.00_sc00005_p0136, p5.00_sc00042_p0036

Genes (20): p5.00_sc00058_p0065, p5.00_sc00059_p0091, p5.00_sc00059_p0108, p5.00_sc00018_p0005, p5.00_sc00018_p0016, p5.00_sc00019_p0137, p5.00_sc00020_p0033, p5.00_sc00001_p0665, p5.00_sc00420_p0002, p5.00_sc00004_p0342, p5.00_sc00696_p0009, p5.00_sc00005_p0136, p5.00_sc00042_p0036, p5.00_sc00049_p0081, p5.00_sc00054_p0030, p5.00_sc00001_p0314, p5.00_sc00023_p0002, p5.00_sc00002_p0250, p5.00_sc00031_p0035, p5.00_sc00454_p0003

Identifier: TRESYN-PWY
Synonyms: trehalose biosynthesis
Pathway class: Trehalose Biosynthesis
Linked pathways: α,α-trehalose -> trehalose degradation II (cytosolic)
Evidence in the reference record: experimental

Summary (from the reference record of this pathway):
General Information: α,α-trehalose is a disaccharide widespread among microorganisms and invertebrates [PMID 4377836], where it plays a role in stress protection, particularly with regard to desiccation, freezing, and heat stress [PMID 2256682, 9302019]. Until recently, it was thought that plants did not produce trehalose. However, using GC-MS and NMR analysis, trehalose was shown to be produced in Arabidopsis [PMID 11520870]. In fact, an Arabidopsis mutant with a T-DNA insertion disrupting AtTPS1 is embryo lethal, indicating that trehalose synthesis plays an essential role in plants [PMID 11851922]. The biosynthesis pathway is the same for all species and comprises two steps: the formation of α,α-trehalose 6-phosphate from glucose and glucose 6-phosphate by a trehalose-6-phosphate synthase (TPS) and the conversion of this compound into trehalose by a trehalose-phosphatase (TPP). In Arabidopsis, a large number of genes were shown to be structurally related to both TPSs and TPPs [PMID 11701378], however, only a handful have been shown so far to possess those activities [PMID 11520870].
